A KEGG organism pathway
Organism: Kaistella carnis (Prokaryotes > Bacteria > Bacteroidota > Kaistella)
Projected from a reference pathway through KEGG orthologs, so not all of it need apply to this organism.

[Reactions]
* UDP-alpha-D-galactose <=> UDP-glucose. UDP-glucose <=> UDP-alpha-D-galactose (R00291, EC 5.1.3.2). Catalysed by UDP-glucose 4-epimerase: galE (EIB73_00445).
* D-Tagatose 6-phosphate <=> D-Tagatose 1,6-bisphosphate. D-Tagatose 6-phosphate + ATP <=> D-Tagatose 1,6-bisphosphate + ADP (R03236, EC 2.7.1.11). Catalysed by 6-phosphofructokinase 1: pfkA (EIB73_05455).
* D-Tagatose 6-phosphate <=> D-Tagatose 1,6-bisphosphate. CTP + D-Tagatose 6-phosphate <=> CDP + D-Tagatose 1,6-bisphosphate (R03237, EC 2.7.1.11). Catalysed by 6-phosphofructokinase 1: pfkA.
* D-Tagatose 6-phosphate <=> D-Tagatose 1,6-bisphosphate. UTP + D-Tagatose 6-phosphate <=> UDP + D-Tagatose 1,6-bisphosphate (R03238, EC 2.7.1.11). Catalysed by 6-phosphofructokinase 1: pfkA.
* D-Tagatose 6-phosphate <=> D-Tagatose 1,6-bisphosphate. ITP + D-Tagatose 6-phosphate <=> IDP + D-Tagatose 1,6-bisphosphate (R03239, EC 2.7.1.11). Catalysed by 6-phosphofructokinase 1: pfkA.
* alpha-D-Glucose <=> alpha-D-Glucose 6-phosphate. ATP + alpha-D-Glucose <=> ADP + alpha-D-Glucose 6-phosphate (R01786, EC 2.7.1.2). Catalysed by glucokinase: EIB73_02000; glucokinase: EIB73_10000.
* D-Glucose 1-phosphate <=> alpha-D-Glucose 6-phosphate (R00959, EC 5.4.2.2). Catalysed by phosphoglucomutase: EIB73_02230.

The pathway described above: Galactose metabolism - Kaistella carnis
KEGG pathway ccas00052
Class: Metabolism > Carbohydrate metabolism
